Membrane Metabolism in Loktanella atrilutea DSM 29326
Subsystem of EMBL GEMs Loktanella atrilutea DSM 29326, a genome-scale metabolic model of Loktanella atrilutea DSM 29326. It holds 10 reactions and 1 gene.
The model file names no subsystems; reactions are grouped by the subsystem or pathway that their identifiers have in BiGG, VMH, KEGG or MetaCyc, so a group may be only a fragment of its pathway.

1. FASm220
   3 H+ + (S)-Methylmalonyl-CoA + 2 Nicotinamide adenine dinucleotide phosphate - reduced + Arachidic acid -> CO2 + Coenzyme A + H2O + 2 Nicotinamide adenine dinucleotide phosphate + Methyl behenic acid  (cytosol)
   Genes: WP_072856992.1

2. FASm240
   3 H+ + (S)-Methylmalonyl-CoA + 2 Nicotinamide adenine dinucleotide phosphate - reduced + Methyl behenic acid -> CO2 + Coenzyme A + H2O + 2 Nicotinamide adenine dinucleotide phosphate + Dimethyl lignoceric acid  (cytosol)
   Genes: WP_072856992.1

3. FASm260
   3 H+ + (S)-Methylmalonyl-CoA + 2 Nicotinamide adenine dinucleotide phosphate - reduced + Dimethyl lignoceric acid -> CO2 + Coenzyme A + H2O + 2 Nicotinamide adenine dinucleotide phosphate + Tri-methyl hexacosanoate  (cytosol)
   Genes: WP_072856992.1

4. FASm280
   3 H+ + (S)-Methylmalonyl-CoA + 2 Nicotinamide adenine dinucleotide phosphate - reduced + Tri-methyl hexacosanoate -> CO2 + Coenzyme A + H2O + 2 Nicotinamide adenine dinucleotide phosphate + Tetra-methyl octacosanoate  (cytosol)
   Genes: WP_072856992.1

5. PDIMAS
   2 H+ + 2 Tetra-methyl octacosanoate + Phthiocerol A -> 2 H2O + Phthiocerol dimycocerosate A (Mtb)  (cytosol)

6. GGLUCT2
   5 L Glutamyl L alanine -> L-Alanine + 5-Oxoproline  (cytosol)

7. PREPTHS
   14 H+ + 2 Malonyl-CoA + 2 (S)-Methylmalonyl-CoA + 10 Nicotinamide adenine dinucleotide phosphate - reduced + Eicosanoyl-ACP (n-C20:0) -> 2 CO2 + 4 Coenzyme A + 5 H2O + 10 Nicotinamide adenine dinucleotide phosphate + Phthiocerol precursor bound ACP  (cytosol)

8. PREPHACPH
   H2O + Phthiocerol precursor bound ACP -> Acyl carrier protein + H+ + Phthiocerol precursor  (cytosol)

9. PHTHDLS
   H+ + Phthiocerol precursor -> CO2 + Phthiodolone  (cytosol)

10. PHTHS
   S-Adenosyl-L-methionine + Nicotinamide adenine dinucleotide phosphate - reduced + Phthiodolone -> S-Adenosyl-L-homocysteine + Nicotinamide adenine dinucleotide phosphate + Phthiocerol A  (cytosol)